Purine and Pyrimidine Biosynthesis in Collinsella bouchesdurhonensis Marseille P3296
Subsystem of EMBL GEMs Collinsella bouchesdurhonensis Marseille P3296, a genome-scale metabolic model of Collinsella bouchesdurhonensis Marseille P3296. It holds 23 reactions and 20 genes.
The model file names no subsystems; reactions are grouped by the subsystem or pathway that their identifiers have in BiGG, VMH, KEGG or MetaCyc, so a group may be only a fragment of its pathway.

1. Adenylosuccinate synthase, EC 6.3.4.4
   L-Aspartate + GTP + IMP -> N6-(1,2-Dicarboxyethyl)-AMP + GDP + 2 H+ + Phosphate  (cytosol)
   Genes: BQ9843_RS05275

2. Adenylsuccinate lyase, EC 4.3.2.2
   N6-(1,2-Dicarboxyethyl)-AMP <-> AMP + Fumarate  (cytosol)
   Genes: purB

3. Adenylosuccinate lyase, EC 4.3.2.2
   (S)-2-[5-Amino-1-(5-phospho-D-ribosyl)imidazole-4-carboxamido]succinate <-> 5-Amino-1-(5-Phospho-D-ribosyl)imidazole-4-carboxamide + Fumarate  (cytosol)
   Genes: purB

4. Phosphoribosylaminoimidazolecarboxamide formyltransferase, EC 2.1.2.3
   10-Formyltetrahydrofolate + 5-Amino-1-(5-Phospho-D-ribosyl)imidazole-4-carboxamide <-> 5-Formamido-1-(5-phospho-D-ribosyl)imidazole-4-carboxamide + 5,6,7,8-Tetrahydrofolate  (cytosol)
   Genes: purH

5. IMP cyclohydrolase, EC 3.5.4.10
   H2O + IMP <-> 5-Formamido-1-(5-phospho-D-ribosyl)imidazole-4-carboxamide  (cytosol)
   Genes: purH

6. Phosphoribosylglycinamide formyltransferase, EC 2.1.2.2
   10-Formyltetrahydrofolate + N1-(5-Phospho-D-ribosyl)glycinamide <-> N2-Formyl-N1-(5-phospho-D-ribosyl)glycinamide + H+ + 5,6,7,8-Tetrahydrofolate  (cytosol)
   Genes: purN

7. Phosphoribosylformylglycinamidine synthase, EC 6.3.5.3
   ATP + N2-Formyl-N1-(5-phospho-D-ribosyl)glycinamide + L-Glutamine + H2O -> ADP + 2-(Formamido)-N1-(5-phospho-D-ribosyl)acetamidine + L-Glutamate + H+ + Phosphate  (cytosol)
   Genes: BQ9843_RS00180

8. Phosphoribosylaminoimidazole synthase, EC 6.3.3.1
   ATP + 2-(Formamido)-N1-(5-phospho-D-ribosyl)acetamidine -> ADP + 5-amino-1-(5-phospho-D-ribosyl)imidazole + 2 H+ + Phosphate  (cytosol)
   Genes: purM

9. Phosphoribosylaminoimidazole carboxylase, EC 6.3.4.18
   5-amino-1-(5-phospho-D-ribosyl)imidazole + ATP + Bicarbonate -> 5-phosphoribosyl-5-carboxyaminoimidazole + ADP + H+ + Phosphate  (cytosol)
   Genes: larB

10. Phosphoribosylaminoimidazole carboxylase (mutase rxn), EC 5.4.99.18
   5-amino-1-(5-phospho-D-ribosyl)imidazole-4-carboxylate <-> 5-phosphoribosyl-5-carboxyaminoimidazole  (cytosol)
   Genes: larB

11. Fumarate dependent DHORD, EC 1.3.98.1
   (S)-Dihydroorotate + Fumarate -> Orotate + Succinate  (cytosol)

12. Orotate phosphoribosyltransferase, EC 2.4.2.10
   Orotidine 5'-phosphate + Diphosphate <-> Orotate + 5-Phospho-alpha-D-ribose 1-diphosphate  (cytosol)
   Genes: pyrE

13. Glutamine phosphoribosyldiphosphate amidotransferase, EC 2.4.2.14
   L-Glutamine + H2O + 5-Phospho-alpha-D-ribose 1-diphosphate -> L-Glutamate + Diphosphate + 5-Phospho-beta-D-ribosylamine  (cytosol)
   Genes: purF

14. Phosphoribosylglycinamide synthase, EC 6.3.4.13
   ATP + Glycine + 5-Phospho-beta-D-ribosylamine <-> ADP + N1-(5-Phospho-D-ribosyl)glycinamide + H+ + Phosphate  (cytosol)
   Genes: purD

15. Aspartate carbamoyltransferase, EC 2.1.3.2
   L-Aspartate + Carbamoyl phosphate -> N-Carbamoyl-L-aspartate + H+ + Phosphate  (cytosol)
   Genes: BQ9843_RS02910

16. Dihydroorotase, EC 3.5.2.3
   (S)-Dihydroorotate + H2O <-> N-Carbamoyl-L-aspartate + H+  (cytosol)
   Genes: BQ9843_RS02915

17. CTP synthase (glutamine), EC 6.3.4.2
   ATP + L-Glutamine + H2O + UTP -> ADP + CTP + L-Glutamate + 2 H+ + Phosphate  (cytosol)
   Genes: BQ9843_RS02475

18. IMP dehydrogenase, EC 1.1.1.205
   H2O + IMP + NAD+ -> H+ + NADH + Xanthosine 5'-phosphate  (cytosol)
   Genes: BQ9843_RS00665 or BQ9843_RS02845

19. GMP synthase, EC 6.3.5.2
   ATP + Ammonium + Xanthosine 5'-phosphate -> AMP + GMP + 2 H+ + Diphosphate  (cytosol)
   Genes: guaA

20. Guanylate kinase  GMPdATP, EC 2.7.4.8
   DATP + GMP <-> DADP + GDP  (cytosol)
   Genes: gmk

21. GMP synthase, EC 6.3.5.2
   ATP + L-Glutamine + H2O + Xanthosine 5'-phosphate -> AMP + L-Glutamate + GMP + 2 H+ + Diphosphate  (cytosol)
   Genes: guaA or BQ9843_RS08920

22. Orotidine-5'-phosphate decarboxylase, EC 4.1.1.23
   H+ + Orotidine 5'-phosphate -> CO2 + UMP  (cytosol)
   Genes: pyrF

23. Phosphoribosylaminoimidazolesuccinocarboxamide synthase, EC 6.3.2.6
   5-amino-1-(5-phospho-D-ribosyl)imidazole-4-carboxylate + L-Aspartate + ATP -> (S)-2-[5-Amino-1-(5-phospho-D-ribosyl)imidazole-4-carboxamido]succinate + ADP + H+ + Phosphate  (cytosol)
   Genes: BQ9843_RS05535